Organism: Calamus simplicifolius
Source: MapMan bin assignment (PLAZA 5.0)

Component LSm1 (3):
CALSI_Maker00021131 CALSI_Maker00033522 CALSI_Maker00040791

Component LSm2 (3):
CALSI_Maker00003483, CALSI_Maker00009425, CALSI_Maker00011939

Component LSm3 (3):
CALSI_Maker00000222, CALSI_Maker00005747, CALSI_Maker00032544

Component LSm4 (2):
CALSI_Maker00040985, CALSI_Maker00035152

Component LSm5 (1):
CALSI_Maker00040430

Component LSm6 (2):
CALSI_Maker00024209, CALSI_Maker00045458

Component LSm7 (1):
CALSI_Maker00021521

MapMan bin: RNA processing > pre-mRNA splicing > U6-associated LSm accessory ribonucleoprotein complex
Identifier: 16.2.3
Parent bin: RNA processing > pre-mRNA splicing
Child terms with annotated genes: RNA processing > pre-mRNA splicing > U6-associated LSm accessory ribonucleoprotein complex > component LSm1 (3); RNA processing > pre-mRNA splicing > U6-associated LSm accessory ribonucleoprotein complex > component LSm2 (3); RNA processing > pre-mRNA splicing > U6-associated LSm accessory ribonucleoprotein complex > component LSm3 (3); RNA processing > pre-mRNA splicing > U6-associated LSm accessory ribonucleoprotein complex > component LSm4 (2); RNA processing > pre-mRNA splicing > U6-associated LSm accessory ribonucleoprotein complex > component LSm5 (1); RNA processing > pre-mRNA splicing > U6-associated LSm accessory ribonucleoprotein complex > component LSm6 (2); RNA processing > pre-mRNA splicing > U6-associated LSm accessory ribonucleoprotein complex > component LSm7 (1)
